Organism: Camellia sinensis. Proteins placed by automatic annotation (unreviewed entries).

Sub-pathway: protoheme from protoporphyrin-IX
Step 1 of 1: protoporphyrin ferrochelatase (EC 4.98.1.1). Genes: HemH (A0A649UDJ9), HYC85_027238 (A0A7J7G5X2), HYC85_021707 (A0A7J7GID8), HYC85_021704 (A0A7J7GJ69), HYC85_001902 (A0A7J7I6P4)
  heme b + 2 H(+) = protoporphyrin IX + Fe(2+) [RHEA:22584]

Pathway: protoheme biosynthesis (porphyrin-containing compound metabolism) in Camellia sinensis.
